Organism: Streptomyces alkaliterrae. Proteins placed by automatic annotation (unreviewed entries).

Sub-pathway: L-tryptophan from chorismate
Step 1 of 5: anthranilate synthase (EC 4.1.3.27). Genes: trpE (FNX44_004920, A0A5P0YP64)
  chorismate + L-glutamine = anthranilate + pyruvate + L-glutamate + H(+) [RHEA:21732]
Step 2 of 5: anthranilate phosphoribosyltransferase (EC 2.4.2.18). Genes: trpD (FNX44_008225, A0A5P0YQF4)
  N-(5-phospho-beta-D-ribosyl)anthranilate + diphosphate = 5-phospho-alpha-D-ribose 1-diphosphate + anthranilate [RHEA:11768]
Step 3 of 5: phosphoribosylanthranilate isomerase (EC 5.3.1.24); 1-(5-phosphoribosyl)-5-[(5-phosphoribosylamino)methylideneamino]imidazole-4-carboxamide isomerase (EC 5.3.1.16). Genes: priA (FNX44_004960, A0A5P0YMT1)
  N-(5-phospho-beta-D-ribosyl)anthranilate = 1-(2-carboxyphenylamino)-1-deoxy-D-ribulose 5-phosphate [RHEA:21540]
  1-(5-phospho-beta-D-ribosyl)-5-[(5-phospho-beta-D-ribosylamino)methylideneamino]imidazole-4-carboxamide = 5-[(5-phospho-1-deoxy-D-ribulos-1-ylimino)methylamino]-1-(5-phospho-beta-D-ribosyl)imidazole-4-carboxamide [RHEA:15469]
Step 4 of 5: indole-3-glycerol-phosphate synthase (EC 4.1.1.48). Genes: trpC (FNX44_004900, A0A5P0YLU9)
  1-(2-carboxyphenylamino)-1-deoxy-D-ribulose 5-phosphate + H(+) = (1S,2R)-1-C-(indol-3-yl)glycerol 3-phosphate + CO2 + H2O [RHEA:23476]
Step 5 of 5: tryptophan synthase (EC 4.2.1.20). Genes: trpA (FNX44_004890, A0A5P0YLP3), trpB (FNX44_004895, A0A5P0YNG7)
  (1S,2R)-1-C-(indol-3-yl)glycerol 3-phosphate + L-serine = D-glyceraldehyde 3-phosphate + L-tryptophan + H2O [RHEA:10532]

Pathway: L-tryptophan biosynthesis (amino-acid biosynthesis) in Streptomyces alkaliterrae.
